Exchange and demand reactions in Cnuibacter physcomitrellae XA T
Subsystem of EMBL GEMs Cnuibacter physcomitrellae XA T, a genome-scale metabolic model of Cnuibacter physcomitrellae XA T. It holds 134 reactions.

Boundary reactions, extracellular space, both ways: D-Glucose; H2O; 2-Dehydro-D-gluconate; H+; 2-Phosphoglycolate; L-Leucine; 3 Hydroxyphenylacetic acid; L-alanine-D-glutamate-meso-2,6-diaminoheptanedioate; Chloride; L-alanine-D-glutamate-meso-2,6-diaminoheptanedioate-D-alanine; 5-Methylthio-D-ribose; Dextrin; L-Arabinose; L Arabinitol; 4-Aminobutanoate; Acetoacetate; Acetaldehyde; Choline; Phosphate; O-Acetyl-L-serine; Acetyl-cystine-bimane; Ammonium; 2-Oxoglutarate; L-Malate; D-Alanyl-D-alanine; L-Asparagine; D-Alanine; L-Arginine; Allantoin; Cys-Gly; Maltose; Amylose (n=300 repeat units, alpha-1,4-glc); N-Acetyl-D-glucosamine(anhydrous)N-Acetylmuramic acid; D Arabinose; Fe3+; Arbutin; L-Lysine; Ornithine; Potassium; L-Proline; Beta-Alanine; Cellobiose; Methanol; Alpha Methyl D glucoside; Beta Methylglucoside; Bimane; Butanesulfonate; Benzaldehyde; Calcium; Citrate; Magnesium; Mn2+; Co2+; Zinc; Succinate; Formate; CO2; L-Carnitine; Cu2+; O2; Cytidine; Diacetyl; Decanoate (n-C10:0); Deoxycytidine; 2-Dehydro-3-deoxy-D-gluconate; Deoxyribose; Tetradecanoate (n-C14:0); Fe2+; Enterochelin; D-Fructose; Fructoselysine; L-Fucose; Fumarate; Sn-Glycero-3-phosphoethanolamine; D-Galactose; D-Galactarate; D-Glucuronate; Beta-1,3/1,4-glucan (Barley, n=6, Glc beta1->3,4 Glc); Beta-1,3/1,4-glucan (Barley, n=4, Glc beta1->3,4 Glc); Glycerol 3-phosphate; Glycine betaine; Glycogen (n=1500 repeat units) (glc alpha 1,4/6 glc); Glycerol; GMP; Hydrogen sulfide; Protoheme; Hexanesulfonate; L-Histidine; 4-Hydroxyphenylacetate; Hydroquinone; Taurine; Isocitrate; Lactose; L-Lactate; Laminaribiose; Maltoheptaose; Two linked disacharide pentapeptide murein units (uncrosslinked, middle of chain); Two disacharide linked murein units, pentapeptide crosslinked tetrapeptide (A2pm->D-ala) (middle of chain); Two disacharide linked murein units, pentapeptide corsslinked tripeptide (A2pm->A2pm) (middle of chain); Three linked disacharide pentapeptide murein units (uncrosslinked, middle of chain); Three disacharide linked murein units (pentapeptide crosslinked tetrapeptide (A2pm->D-ala) tetrapeptide corsslinked tetrapeptide (A2pm->D-ala)) (middle of chain); L-Methionine; D-Mannitol; Molybdate; Undecaprenyl-diphospho-N-acetylmuramoyl-(N-acetylglucosamine)-L-ala-D-glu-meso-2,6-diaminopimeloyl-D-ala-D-ala; Undecaprenyl diphosphate; Methanesulfonate; UMP; Undecaprenyl diphosphate galactose-rhamnose-mannose-abequose-acetyl; Octanoate (n-C8:0); Phosphonate; L-Prolinylglycine; Putrescine; Pyruvate; Sulfate; Urate; Spermidine; D-Ribose; L-Rhamnose; D-Sorbitol; Shikimate; Thiamin; Thymine; Trehalose; Thiosulfate; Tetradecenoate (n-C14:1); Xanthine; Xylan (4 backbone units, 1 glcur side chain); Xylotriose; D-Xylose; Xylobiose; L-Xylulose.
Boundary reactions, cytosol, leaves the system: Bis-molybdopterin guanine dinucleotide; Siroheme.